Organism: Cucumis sativus L.
Source: MapMan bin assignment (PLAZA 5.0)

Genes assigned to this bin (1):
- CsaV3_1G006960

MapMan bin: Cell cycle organisation > organelle division > plastid division > peptidoglycan system > GlcNAc:UDP-N-acetylmuramic acid pentapeptide-PP-undecaprenol formation > enzyme MurG
Identifier: 13.6.1.8.3.2
Parent bin: Cell cycle organisation > organelle division > plastid division > peptidoglycan system > GlcNAc:UDP-N-acetylmuramic acid pentapeptide-PP-undecaprenol formation
